Organism: Jiangella asiatica. Proteins placed by automatic annotation (unreviewed entries).

Sub-pathway: D-glyceraldehyde 3-phosphate and glycerone phosphate from D-glucose
Step 2 of 4: glucose-6-phosphate isomerase (EC 5.3.1.9). Genes: pgi (E1269_20045, A0A4R5D2H7)
  alpha-D-glucose 6-phosphate = beta-D-fructose 6-phosphate [RHEA:11816]
Step 3 of 4: diphosphate--fructose-6-phosphate 1-phosphotransferase (EC 2.7.1.90). Genes: pfp (E1269_28530, A0A4R5CJN6)
  beta-D-fructose 6-phosphate + diphosphate = beta-D-fructose 1,6-bisphosphate + phosphate + H(+) [RHEA:13613]
Step 4 of 4: fructose-bisphosphate aldolase (EC 4.1.2.13). Genes: fbaA (E1269_16010, A0A4R5D894)
  beta-D-fructose 1,6-bisphosphate = D-glyceraldehyde 3-phosphate + dihydroxyacetone phosphate [RHEA:14729]

Sub-pathway: D-glyceraldehyde 3-phosphate from glycerone phosphate
Step 1 of 1: triose-phosphate isomerase (EC 5.3.1.1). Genes: E1269_17730 (A0A4R5D4U3), tpiA (E1269_20085, A0A4R5DAV6)
  D-glyceraldehyde 3-phosphate = dihydroxyacetone phosphate [RHEA:18585]

Sub-pathway: pyruvate from D-glyceraldehyde 3-phosphate
Step 2 of 5: phosphoglycerate kinase (EC 2.7.2.3). Genes: pgk (E1269_20090, A0A4R5D7R2)
  (2R)-3-phosphoglycerate + ATP = (2R)-3-phospho-glyceroyl phosphate + ADP [RHEA:14801]
Step 3 of 5: phosphoglycerate mutase (2,3-diphosphoglycerate-dependent) (EC 5.4.2.11); phosphoglycerate mutase (2,3-diphosphoglycerate-independent) (EC 5.4.2.12). Genes: gpmA (E1269_21410, A0A4R5CSL3)
  (2R)-2-phosphoglycerate = (2R)-3-phosphoglycerate [RHEA:15901]
Step 4 of 5: phosphopyruvate hydratase (EC 4.2.1.11). Genes: eno (E1269_22435, A0A4R5CU50)
  (2R)-2-phosphoglycerate = phosphoenolpyruvate + H2O [RHEA:10164]
Step 5 of 5: pyruvate kinase (EC 2.7.1.40). Genes: pyk (E1269_18560, A0A4R5D881)
  pyruvate + ATP = phosphoenolpyruvate + ADP + H(+) [RHEA:18157]

Pathway: glycolysis (carbohydrate degradation) in Jiangella asiatica.
